Gluconeogenesis in Hanseniaspora osmophila

Class: Carbohydrate biosynthesis. Proteins placed by automatic annotation (unreviewed entries).

Member: triose-phosphate isomerase (EC 5.3.1.1). Genes: AWRI3579_g4249 (A0A1E5R1J7)
  D-glyceraldehyde 3-phosphate = dihydroxyacetone phosphate [RHEA:18585]
Member: pyruvate carboxylase (EC 6.4.1.1). Genes: AWRI3579_g1775 (A0A1E5RFF1)
  hydrogencarbonate + pyruvate + ATP = oxaloacetate + ADP + phosphate + H(+) [RHEA:20844]
